Tetrahydrofolate interconversion in Pseudonocardia sediminis

Class: One-carbon metabolism. Proteins placed by automatic annotation (unreviewed entries).

Member: glycine hydroxymethyltransferase (EC 2.1.2.1). Genes: glyA (EV383_5001, A0A4Q7V0T7)
  (6R)-5,10-methylene-5,6,7,8-tetrahydrofolate + glycine + H2O = (6S)-5,6,7,8-tetrahydrofolate + L-serine [RHEA:15481]
Member: methylenetetrahydrofolate reductase (NADH) (EC 1.5.1.54); methylenetetrahydrofolate reductase [NAD(P)H] (EC 1.5.1.20). Genes: EV383_2019 (A0A4Q7UTU7)
  (6S)-5-methyl-5,6,7,8-tetrahydrofolate + NAD(+) = (6R)-5,10-methylene-5,6,7,8-tetrahydrofolate + NADH + H(+) [RHEA:19821]
Member: formate--tetrahydrofolate ligase (EC 6.3.4.3). Genes: fhs (EV383_3445, A0A4Q7UZK0)
  (6S)-5,6,7,8-tetrahydrofolate + formate + ATP = (6R)-10-formyltetrahydrofolate + ADP + phosphate [RHEA:20221]
Member: methylenetetrahydrofolate dehydrogenase (NADP(+)) (EC 1.5.1.5); methenyltetrahydrofolate cyclohydrolase (EC 3.5.4.9). Genes: folD (EV383_5229, A0A4V2FRH6)
  (6R)-5,10-methylene-5,6,7,8-tetrahydrofolate + NADP(+) = (6R)-5,10-methenyltetrahydrofolate + NADPH [RHEA:22812]
  (6R)-5,10-methenyltetrahydrofolate + H2O = (6R)-10-formyltetrahydrofolate + H(+) [RHEA:23700]
Other members. Genes: EV383_0793 (A0A4Q7UQE9), EV383_3523 (A0A4Q7UXK3)
